2652276.4 (emmamglass/ProbioticsAndWomensHealth): Fatty Acid Degradation
Organism: Holdemanella porci
8 reactions and 12 genes.
The model file names no subsystems; reactions are grouped by the subsystem or pathway that their identifiers have in BiGG, VMH, KEGG or MetaCyc, so a group may be only a fragment of its pathway.
The model names genes by KEGG entries, such as bfr:BF1290. These are probably homologs, not this organism's own genes.

- 1-Alcohol + NAD ⇌ NADH + H+ + RCHO in the cytosol. primary_alcohol:NAD+ oxidoreductase (EC 1.1.1.1, 1.1.1.71), encoded by bfr:BF1290 or rum:CK1_37560 or blab:EYS05_02125.
- RCHO + H2O + NAD ⇌ Fatty acid + NADH + 2 H+ in the cytosol. Aldehyde:NAD+ oxidoreductase (EC 1.2.1.3, 1.2.1.5), encoded by aarg:Aargi30884_10040.
- 2 Acetyl-CoA ⇌ Acetoacetyl-CoA + CoA in the cytosol. Acetyl-Coa C-Acyltransferase, Putative / 3-Ketoacyl-Coa Thiolase, Putative (EC 2.3.1.9), encoded by euc:EC1_11740 or euc:EC1_11810.
- FAD + Butyryl-CoA ⇌ Crotonyl-CoA + FADH2 in the cytosol. Butanoyl-CoA:oxygen 2-oxidoreductase (EC 1.3.3.6, 1.3.8.1, 1.3.99.-), encoded by euc:EC1_11820 or fnu:FN1424 or psyt:DSAG12_01122.
- H2O + Crotonyl-CoA ⇌ (S)-3-Hydroxybutyryl-CoA in the cytosol. Probable Enoyl-Coa Hydratase/Isomerase (EC 4.2.1.-, 4.2.1.17, 4.2.1.55), encoded by dex:HWD60_13890 or fro:AALO17_11930 or pir:VN12_13235.
- FADH2 + (2E)-Dodecenoyl-CoA → Lauroyl-CoA + FAD in the cytosol. Lauroyl-CoA:(acceptor) 2,3-oxidoreductase (EC 1.3.3.6, 1.3.99.-, 1.3.99.13), encoded by psyt:DSAG12_01122.
- FADH2 + (2E)-Octenoyl-CoA → Octanoyl-CoA + FAD in the cytosol. Octanoyl-CoA:oxygen 2-oxidoreductase (EC 1.3.3.6, 1.3.99.-, 1.3.99.13), encoded by psyt:DSAG12_01122.
- FADH2 + (2E)-Decenoyl-CoA → Decanoyl-CoA + FAD in the cytosol. Decanoyl-CoA:(acceptor) 2,3-oxidoreductase (EC 1.3.3.6, 1.3.99.-, 1.3.99.13), encoded by psyt:DSAG12_01122.

Genes: aarg:Aargi30884_10040, bfr:BF1290, rum:CK1_37560, blab:EYS05_02125, euc:EC1_11740, euc:EC1_11810, euc:EC1_11820, fnu:FN1424, psyt:DSAG12_01122, dex:HWD60_13890, fro:AALO17_11930, pir:VN12_13235